Pentose phosphate pathway in Phellinidium pouzarii

Class: Carbohydrate degradation. Proteins placed by automatic annotation (unreviewed entries).

Sub-pathway: D-ribose 5-phosphate from D-ribulose 5-phosphate (non-oxidative stage)
Step 1 of 1: ribose-5-phosphate isomerase (EC 5.3.1.6). Genes: EW145_g7927 (A0A4S4KC51)
  aldehydo-D-ribose 5-phosphate = D-ribulose 5-phosphate [RHEA:14657]

Sub-pathway: D-glyceraldehyde 3-phosphate and beta-D-fructose 6-phosphate from D-ribose 5-phosphate and D-xylulose 5-phosphate (non-oxidative stage)
Step 2 of 3: transaldolase (EC 2.2.1.2). Genes: EW145_g6018 (A0A4V3XBY4)
  D-sedoheptulose 7-phosphate + D-glyceraldehyde 3-phosphate = D-erythrose 4-phosphate + beta-D-fructose 6-phosphate [RHEA:17053]

Sub-pathway: D-ribulose 5-phosphate from D-glucose 6-phosphate (oxidative stage)
Step 1 of 3: glucose-6-phosphate dehydrogenase (NADP(+)) (EC 1.1.1.49); glucose-6-phosphate dehydrogenase [NAD(P)(+)] (EC 1.1.1.363). Genes: EW145_g1457 (A0A4S4LED7)
  D-glucose 6-phosphate + NADP(+) = 6-phospho-D-glucono-1,5-lactone + NADPH + H(+) [RHEA:15841]
Step 2 of 3: 6-phosphogluconolactonase (EC 3.1.1.31). Genes: EW145_g2515 (A0A4S4LB07)
  6-phospho-D-glucono-1,5-lactone + H2O = 6-phospho-D-gluconate + H(+) [RHEA:12556]
Step 3 of 3: phosphogluconate dehydrogenase (NADP(+)-dependent, decarboxylating) (EC 1.1.1.44). Genes: EW145_g2503 (A0A4S4LAV8)
  6-phospho-D-gluconate + NADP(+) = D-ribulose 5-phosphate + CO2 + NADPH [RHEA:10116]

Sub-pathway: D-xylulose 5-phosphate from D-ribulose 5-phosphate (non-oxidative stage)
Step 1 of 1: ribulose-phosphate 3-epimerase (EC 5.1.3.1). Genes: EW145_g7407 (A0A4S4KP58)
  D-ribulose 5-phosphate = D-xylulose 5-phosphate [RHEA:13677]
